# Photosynthesis > photophosphorylation > ATP synthase complex > peripheral CF1 subcomplex > subunit alpha

Organism: Beta vulgaris
Source: MapMan bin assignment (PLAZA 5.0)

Genes assigned to this bin (1):
- EL10As12g24014

Identifier: 1.1.9.2.1
Parent bin: Photosynthesis > photophosphorylation > ATP synthase complex > peripheral CF1 subcomplex
